One subsystem of 86105.3 (emmamglass/ProbioticsAndWomensHealth), a genome-scale metabolic model of Candidatus Jidaibacter acanthamoebae: 16 reactions and 17 genes.
The model file names no subsystems; reactions are grouped by the subsystem or pathway that their identifiers have in BiGG, VMH, KEGG or MetaCyc, so a group may be only a fragment of its pathway.
The model names genes by KEGG entries, such as stur:STURON_00823. These are probably homologs, not this organism's own genes.

1. Phosphoglucomutase, EC 5.4.2.2, 5.4.2.5
   Glucose-1-phosphate ⇌ D-glucose-6-phosphate  (cytosol)
   Genes: stur:STURON_00823

2. Glucose-6-Phosphate Isomerase, EC 5.1.3.15, 5.3.1.9
   D-glucose-6-phosphate ⇌ beta-D-Glucose 6-phosphate  (cytosol)
   Genes: eaa:I862_04085

3. Glucose-6-Phosphate Isomerase, EC 5.3.1.9
   beta-D-Glucose 6-phosphate ⇌ D-fructose-6-phosphate  (cytosol)
   Genes: eaa:I862_04085

4. Enzyme N6-(Dihydrolipoyl)Lysine:Nad+ Oxidoreductase; Dihydrolipoyl Dehydrogenase, EC 1.8.1.4
   Dihydrolipoamide-E + NAD ⇌ Enzyme N6-(lipoyl)lysine + NADH + H+  (cytosol)
   Genes: eaa:I862_00755 or eaa:I862_05115

5. DIHYDLIPACETRANS-RXN, EC 2.3.1.12
   Acetyl-CoA + Dihydrolipoamide ⇌ CoA + S-Acetyldihydrolipoamide  (cytosol)
   Genes: dgi:Desgi_4178 or eaa:I862_05110

6. 2-(alpha-Hydroxyethyl)thiamine diphosphate:lipoamide, EC 1.2.4.1
   Lipoamide + 2-Hydroxyethyl-ThPP ⇌ TPP + S-Acetyldihydrolipoamide  (cytosol)
   Genes: eaa:I862_06645 or eaa:I862_06655

7. pyruvate dehydrogenase E1 component alpha subunit, EC 1.2.4.1, 2.2.1.6, 4.1.1.1
   Pyruvate + TPP + H+ → 2-Hydroxyethyl-ThPP + CO2  (cytosol)
   Genes: eaa:I862_06645 or eaa:I862_06655

8. 3-PGK, EC 2.7.2.3
   3-Phosphoglycerate + ATP ⇌ ADP + 1,3-Bisphospho-D-glycerate  (cytosol)
   Genes: eaa:I862_05465

9. 3-phosphoglyceraldehyde dehydrogenase, EC 1.2.1.12, 1.2.1.59
   NAD + Phosphate + Glyceraldehyde3-phosphate ⇌ 1,3-Bisphospho-D-glycerate + NADH + H+  (cytosol)
   Genes: eaa:I862_05460

10. D-fructose 1,6-diphosphatase, EC 3.1.3.11
   1,6-di-O-phosphonato-beta-D-fructofuranose + H2O ⇌ Phosphate + 6-O-phosphonato-beta-D-fructofuranose  (cytosol)
   Genes: eaa:I862_02650

11. RXN-6182, EC 5.3.1.9
   6-O-phosphonato-alpha-D-glucopyranose ⇌ 6-O-phosphonato-beta-D-fructofuranose  (cytosol)
   Genes: eaa:I862_04085

12. ALCOHOL-DEHYDROG-RXN, EC 1.1.1.1, 1.1.1.71
   Ethanol + NAD ⇌ Acetaldehyde + NADH + H+  (cytosol)
   Genes: bcf:bcf_17305 or lil:LA_0325

13. 1,6-Diphosphofructose aldolase, EC 4.1.2.13
   1,6-di-O-phosphonato-beta-D-fructofuranose ⇌ Glycerone-phosphate + Glyceraldehyde3-phosphate  (cytosol)
   Genes: eaa:I862_03435

14. Triosephosphate Isomerase, EC 5.3.1.1
   Glyceraldehyde3-phosphate ⇌ Glycerone-phosphate  (cytosol)
   Genes: eaa:I862_07020

15. 2-Phospho-D-glycerate 2,3-phosphomutase, EC 5.4.2.1, 5.4.2.11, 5.4.2.12
   3-Phosphoglycerate ⇌ 2-Phospho-D-glycerate  (cytosol)
   Genes: eaa:I862_04080

16. 14-3-2-protein, EC 4.2.1.11
   2-Phospho-D-glycerate ⇌ H2O + Phosphoenolpyruvate  (cytosol)
   Genes: eaa:I862_05490

Subsystem: Glycolysis / Gluconeogenesis